MapMan bin: Solute transport > primary active transport > ABC superfamily
Species: Triticum aestivum
Database: MapMan bin assignment (PLAZA 5.0)
Identifier: 24.1.3
Parent bin: Solute transport > primary active transport
Child terms with annotated genes: Solute transport > primary active transport > ABC superfamily > ABC1 family (194); Solute transport > primary active transport > ABC superfamily > ABC2 family (189)

Solute transport > primary active transport > ABC superfamily > ABC1 family (194):
LOC123048410, LOC123189417, LOC123048161, TraesCS7B03G0040800, LOC123071664, LOC123127207, LOC123098677, LOC123155642, LOC123079804, LOC123070476, TraesCS2A03G0736200, LOC123155550, LOC123078897, LOC100037605, LOC123148002, LOC123122871, LOC123190459, LOC123061801, LOC123144002, LOC123061782, LOC123150177, LOC123163987, LOC123180349, LOC123089276, LOC123155549,
LOC123041871, LOC123148481, LOC123167041, LOC123160144, LOC123080011, LOC123157259, LOC123041547, LOC123084701, LOC123097569, LOC123060539, LOC123133819, LOC123190379, LOC123182448, LOC123105602, LOC123087852, LOC123098315, LOC123049839, LOC123049525, LOC123137793, LOC123164011, LOC123110864, LOC123069037, LOC123054530, LOC123165727, LOC123061800,
LOC123190378, LOC123051079, LOC123184464, LOC123165510, LOC123168024, LOC123058483, LOC123070454, LOC123169635, LOC123161408, LOC123190482, LOC123125563, LOC123172830, LOC123164432, LOC123098982, LOC123065559, LOC123071399, LOC123169628, LOC123070727, LOC123093031, LOC123078900, LOC123170290, TraesCS7D03G0259800, LOC123081050, LOC123148482, LOC123071468,
LOC123157967, LOC123068988, LOC123085027, LOC123136805, LOC123093748, LOC123054531, LOC123182874, LOC123070475, TraesCS7B03G0576400, LOC123128053, LOC123153056, TraesCS7A03G0748800, TraesCS7B03G0041000, LOC123053525, LOC123168255, LOC123062023, LOC123105061, LOC123123425, LOC123160241, LOC123157969, LOC123071904, LOC123143369, LOC123136510, LOC123045653, TraesCS3B03G1517100,
LOC123161404, LOC123080924, LOC123108292, LOC123045408, LOC123060732, TraesCS4D03G0167000, LOC123039876, LOC123155927, TraesCS2A03G0021200, LOC123051202, LOC123051729, LOC123047168, LOC123184450, LOC123077560, LOC123154925, LOC123140639, LOC123150178, LOC123043856, LOC123078898, LOC123080222, LOC123157943, LOC123061797, LOC123143792, LOC123063740, TraesCS7D03G0260000,
LOC123062582, TraesCS6B03G0366500, TraesCS3A03G1216600, LOC123053241, LOC123190826, LOC123116989, LOC123137835, LOC123154115, LOC123085486, LOC123046666, LOC123085773, LOC123187175, LOC123048160, LOC123092558, LOC123061790, LOC123043078, LOC123065813, LOC123063012, LOC123078866, LOC123051199, LOC123185628, LOC123105920, LOC123097862, LOC542957, LOC123171109,
LOC123078890, LOC123043350, LOC123091218, LOC123147382, LOC123150179, LOC123092231, LOC123103846, LOC123186868, LOC123169261, LOC123060692, LOC123155875, LOC543354, LOC123148233, LOC123062822, LOC123070472, LOC123054975, LOC123054603, LOC123184170, LOC123069201, LOC123144291, LOC123039877, TraesCS2A03G0263100, LOC123046664, LOC123113360, LOC123169633,
LOC123068687, LOC123043187, LOC123060489, LOC123077617, LOC123168880, LOC123187007, LOC123060448, LOC123171111, LOC542790, LOC123069100, LOC101290581, LOC123154289, LOC123145147, LOC123062645, LOC123179893, TraesCS7B03G0042800, LOC123077723, LOC123079134, LOC123105060

Solute transport > primary active transport > ABC superfamily > ABC2 family (189):
LOC123121801, LOC123111734, LOC123116845, LOC123112279, LOC123087589, LOC123147588, LOC123143972, LOC123090361, LOC123155700, LOC123077558, LOC123086659, LOC123090918, LOC123048818, LOC123111774, LOC123078540, LOC123148093, LOC123116326, LOC123140778, LOC123120145, LOC123162512, LOC123058514, TraesCS1D03G0585800, LOC123047536, TraesCS2D03G0233700, LOC123129020,
LOC123168048, LOC123169079, LOC123116003, LOC123147976, LOC123169569, LOC123172857, LOC123063644, LOC123063631, LOC123147858, LOC123087859, LOC123069031, LOC123103268, LOC123181164, LOC123091284, LOC123061447, LOC123127269, TraesCS3B03G0815800, LOC123130330, LOC123120601, LOC123140750, LOC123124952, LOC123162874, LOC123124951, LOC123164292, LOC123042849,
LOC123108468, LOC123158852, LOC123107189, LOC123103263, LOC123106656, LOC123148332, LOC123051170, LOC123062022, LOC123117631, LOC123127300, LOC123060484, LOC123112277, LOC123055344, LOC123152986, LOC123123241, LOC123122355, LOC123160618, LOC123110690, LOC123111450, LOC123123909, LOC123182327, LOC123093652, TraesCS1A03G0624700, LOC123064520, LOC123051579,
TraesCS1B03G0713800, LOC123105469, LOC123043456, LOC123043720, LOC123070611, LOC123148211, LOC123187139, LOC123172229, TraesCS1D03G0814400, LOC123044273, LOC123189826, LOC123144338, LOC123068245, LOC123120592, LOC123124022, LOC123057629, LOC123106463, LOC123152286, LOC123063406, LOC123092528, LOC123156109, LOC123180939, LOC123103269, LOC101290579, LOC123084887,
LOC123071334, LOC123048378, LOC123103584, LOC123182680, LOC123096478, LOC123114528, LOC123105847, LOC123156111, LOC123124435, LOC123150032, LOC123119265, LOC123085507, LOC123093200, LOC123087462, TraesCS6D03G0205600, LOC123180772, LOC123087958, LOC123166574, LOC123070092, LOC123070093, LOC123187512, LOC123147978, TraesCS3D03G0814900, LOC123156168, LOC123151070,
LOC101290578, LOC123148330, LOC123154606, LOC123170804, LOC123165447, LOC123190579, LOC123072391, LOC123041967, LOC101290577, LOC123040660, LOC123076804, LOC123139897, LOC123079670, LOC123097844, LOC123067897, LOC123043308, LOC123151843, LOC123136885, LOC123132414, LOC123180115, LOC123164267, LOC123121288, LOC123087847, LOC101290580, LOC123191545,
LOC123165967, LOC123159999, LOC123093647, TraesCS2A03G1332800, LOC123070122, LOC123079132, LOC123111447, LOC123160030, LOC123053935, LOC123058373, LOC123106210, LOC123168391, LOC101290576, LOC123162689, LOC123084005, LOC123155813, LOC123040777, LOC123136948, LOC123121335, LOC123136489, LOC123144370, LOC123182681, LOC123096263, LOC123153984, LOC123146198,
LOC123160462, LOC100286396, LOC123167102, LOC123080631, LOC123188083, LOC123120491, LOC123168901, LOC123079015, LOC123165123, LOC123098463, LOC123078566, LOC123159089, TraesCS1D03G0385700, LOC123062516
